Organism: Nitrosopumilus piranensis. Proteins placed by automatic annotation (unreviewed entries).

Sub-pathway: CoA from (R)-pantothenate
Step 3 of 5: phosphopantothenoylcysteine decarboxylase (EC 4.1.1.36); phosphopantothenate--cysteine ligase (CTP) (EC 6.3.2.5). Genes: coaBC (NPIRD3C_0170, A0A0C5BWP9)
  N-[(R)-4-phosphopantothenoyl]-L-cysteine + H(+) = (R)-4'-phosphopantetheine + CO2 [RHEA:16793]
  (R)-4'-phosphopantothenate + L-cysteine + CTP = N-[(R)-4-phosphopantothenoyl]-L-cysteine + CMP + diphosphate + H(+) [RHEA:19397]
Step 4 of 5: pantetheine-phosphate adenylyltransferase (EC 2.7.7.3). Genes: coaD (NPIRD3C_2139, A0A0C5BYF4)
  (R)-4'-phosphopantetheine + ATP + H(+) = 3'-dephospho-CoA + diphosphate [RHEA:19801]

Not placed at a step:
Member: 3-methyl-2-oxobutanoate hydroxymethyltransferase (EC 2.1.2.11). Genes: panB (NPIRD3C_0169, A0A0C5BT98)
  (6R)-5,10-methylene-5,6,7,8-tetrahydrofolate + 3-methyl-2-oxobutanoate + H2O = 2-dehydropantoate + (6S)-5,6,7,8-tetrahydrofolate [RHEA:11824]
Member: 4-phosphopantoate--beta-alanine ligase (EC 6.3.2.36). Genes: NPIRD3C_0168 (A0A0C5BNX0)
  (R)-4-phosphopantoate + beta-alanine + ATP = (R)-4'-phosphopantothenate + AMP + diphosphate + H(+) [RHEA:27930]
Member: pantoate kinase (EC 2.7.1.169). Genes: NPIRD3C_0167 (A0A0C5C827)
  (R)-pantoate + ATP = (R)-4-phosphopantoate + ADP + H(+) [RHEA:28246]
Member: GTP-dependent dephospho-CoA kinase (EC 2.7.1.237). Genes: NPIRD3C_0878 (A0A0C5BYQ4)
  3'-dephospho-CoA + GTP = GDP + CoA + H(+) [RHEA:61156]

Pathway: coenzyme A biosynthesis (cofactor biosynthesis) in Nitrosopumilus piranensis.
